Lipoprotein biosynthesis (signal peptide cleavage) in Pseudooceanicola pacificus

Class: Protein modification. Proteins placed by automatic annotation (unreviewed entries).

Other members. Genes: lspA (GLS40_02075, A0A844VZG8)
